RNA Polymerase III Transcription

Organism: Saccharomyces cerevisiae
Source: Reactome R-SCE-74158; GO: transcription by RNA polymerase III (GO:0006383)

Inferred computationally, by protein orthology, from the curated human pathway; names of forms and residue numbers follow that pathway's proteins.

Part of: Gene expression (Transcription)
Child pathways:
- RNA Polymerase III Transcription Initiation

Evidence (PubMed): 11040218, 11121026, 9308965

Members (sub-pathways included) (22): BDP1, BRF1, FZF1, RET1, RPB10, RPB5, RPB8, RPC10, RPC17, RPC25, RPC31, RPC34, RPC40, RPC53, RPC82, RPO26, RPO31, SPT15, TFC1, TFC3, TFC4, TFC6